One subsystem of Path2Models BMID000000140258, a genome-scale metabolic model of Branchiostoma floridae: 31 reactions and 39 genes.
The model assigns no subsystems; reactions are grouped by the KEGG pathway of their KEGG reaction, so a group may be only a fragment of its pathway. Arrows are two-way because the pipeline did not curate directions.

1. Succinate:ubiquinone oxidoreductase, EC 1.3.5.1
   succinate(2-) + Ubiquinone <=> Ubiquinol + fumarate(2-)  (intracellular)
   Genes: BRAFLDRAFT_119291 or BRAFLDRAFT_128477 or BRAFLDRAFT_273662 or BRAFLDRAFT_274889

2. (S)-malate hydro-lyase (fumarate-forming), EC 4.2.1.2
   H2O + fumarate(2-) <=> (S)-malate  (intracellular)
   Genes: BRAFLDRAFT_124169 or BRAFLDRAFT_264293

3. (S)-malate:NAD+ oxidoreductase, EC 1.1.1.299, 1.1.1.37, 1.1.1.38
   H(+) + NADH(2-) + oxaloacetate <=> NAD(+) + (S)-malate  (intracellular)
   Genes: BRAFLDRAFT_114460 or BRAFLDRAFT_81385

4. (S)-Malate:NADP+ oxidoreductase(oxaloacetate-decarboxylating), EC 1.1.1.38, 1.1.1.39, 1.1.1.40, 4.1.1.3
   CO(2) + pyruvate + NADPH <=> NADP(+) + (S)-malate  (intracellular)
   Genes: BRAFLDRAFT_115266

5. (S)-malate:NAD+ oxidoreductase (decarboxylating), EC 1.1.1.38, 1.1.1.39, 1.1.1.40, 4.1.1.3
   NAD(+) + (S)-malate <=> NADH(2-) + CO(2) + pyruvate  (intracellular)
   Genes: BRAFLDRAFT_115266

6. pyruvate:thiamin diphosphate acetaldehydetransferase (decarboxylating), EC 1.2.4.1, 2.2.1.6, 4.1.1.1
   H(+) + H(+) + pyruvate + Thiamine diphosphate <=> CO(2) + 2-Hydroxyethyl-ThPP  (intracellular)
   Genes: BRAFLDRAFT_277554 or BRAFLDRAFT_90463

7. R03270, EC 1.2.4.1
   H(+) + [Dihydrolipoyllysine-residue acetyltransferase] S-acetyldihydrolipoyllysine + Thiamine diphosphate <=> 2-Hydroxyethyl-ThPP + Enzyme N6-(lipoyl)lysine  (intracellular)
   Genes: BRAFLDRAFT_277554 or BRAFLDRAFT_90463

8. enzyme N6-(dihydrolipoyl)lysine:NAD+ oxidoreductase, EC 1.8.1.4
   H(+) + NADH(2-) + Enzyme N6-(lipoyl)lysine <=> dihydrolipoylprotein + NAD(+)  (intracellular)
   Genes: BRAFLDRAFT_273055 or BRAFLDRAFT_130310

9. acetyl-CoA:enzyme N6-(dihydrolipoyl)lysine S-acetyltransferase, EC 2.3.1.12
   dihydrolipoylprotein + acetyl-CoA(4-) <=> CoA + [Dihydrolipoyllysine-residue acetyltransferase] S-acetyldihydrolipoyllysine  (intracellular)
   Genes: BRAFLDRAFT_58105

10. Acetaldehyde:NAD+ oxidoreductase, EC 1.17.1.4, 1.2.1.18, 1.2.1.19, 1.2.1.21, 1.2.1.22, 1.2.1.24, 1.2.1.28, 1.2.1.3, 1.2.1.31, 1.2.1.32, 1.2.1.36, 1.2.1.39, 1.2.1.41, 1.2.1.46, 1.2.1.47, 1.2.1.48, 1.2.1.5, 1.2.1.69, 1.2.1.8, 1.5.1.12
   H2O + acetaldehyde + NAD(+) <=> 2 H(+) + NADH(2-) + acetate  (intracellular)
   Genes: BRAFLDRAFT_114917 or BRAFLDRAFT_127028 or BRAFLDRAFT_230530 or BRAFLDRAFT_290854

11. ATP:acetate adenylyltransferase, EC 6.2.1.1
   H(+) + acetate + ATP <=> diphosphate(3-) + acetyl AMP  (intracellular)
   Genes: BRAFLDRAFT_59014 or BRAFLDRAFT_85926

12. acetyl adenylate:CoA acetyltransferase, EC 6.2.1.1
   H(+) + AMP + acetyl-CoA(4-) <=> CoA + acetyl AMP  (intracellular)
   Genes: BRAFLDRAFT_59014 or BRAFLDRAFT_85926

13. Acetaldehyde:NADP+ oxidoreductase, EC 1.2.1.3, 1.2.1.4, 1.2.1.5
   H2O + NADP(+) + acetaldehyde <=> 2 H(+) + acetate + NADPH  (intracellular)
   Genes: BRAFLDRAFT_114917 or BRAFLDRAFT_127028 or BRAFLDRAFT_230530 or BRAFLDRAFT_290854

14. Acetyl phosphate phosphohydrolase, EC 3.6.1.7
   H2O + acetyl phosphate(2-) <=> H(+) + acetate + phosphate  (intracellular)
   Genes: BRAFLDRAFT_114783 or BRAFLDRAFT_224986 or BRAFLDRAFT_79277

15. Acetate:CoA ligase (ADP-forming), EC 6.2.1.13
   CoA + acetate + ATP <=> acetyl-CoA(4-) + ADP + phosphate  (intracellular)
   Genes: BRAFLDRAFT_59014 or BRAFLDRAFT_85926

16. Acetyl-CoA:acetyl-CoA C-acetyltransferase, EC 2.3.1.16, 2.3.1.9
   CoA + acetoacetyl-CoA(4-) <=> 2 acetyl-CoA(4-)  (intracellular)
   Genes: BRAFLDRAFT_109688 or BRAFLDRAFT_268929

17. Acetyl-CoA:carbon-dioxide ligase (ADP-forming), EC 6.4.1.2
   H(+) + malonyl-CoA(5-) + ADP + phosphate <=> acetyl-CoA(4-) + ATP + bicarbonate  (intracellular)
   Genes: BRAFLDRAFT_58861 or BRAFLDRAFT_80158

18. Pyruvate:carbon-dioxide ligase (ADP-forming), EC 6.4.1.1
   pyruvate + ATP + bicarbonate <=> H(+) + oxaloacetate + ADP + phosphate  (intracellular)
   Genes: BRAFLDRAFT_279690

19. GTP:oxaloacetate carboxy-lyase (adding GTP;phosphoenolpyruvate-forming), EC 4.1.1.32
   H(+) + oxaloacetate + GTP <=> CO(2) + GDP(2-) + phosphoenolpyruvate  (intracellular)
   Genes: BRAFLDRAFT_68589

20. ITP:oxaloacetate carboxy-lyase (adding ITP; phosphoenolpyruvate-forming), EC 4.1.1.32, 4.1.1.49
   H(+) + CO(2) + phosphoenolpyruvate + IDP <=> ITP(3-) + oxaloacetate  (intracellular)
   Genes: BRAFLDRAFT_68589

21. ATP:oxaloacetate carboxy-lyase (transphosphorylating;phosphoenolpyruvate-forming), EC 4.1.1.49
   CO(2) + ADP + phosphoenolpyruvate <=> ATP + oxaloacetate  (intracellular)
   Genes: BRAFLDRAFT_68589

22. phosphate:oxaloacetate carboxy-lyase (adding phosphate;phosphoenolpyruvate-forming), EC 4.1.1.31
   H(+) + oxaloacetate + phosphate <=> CO(2) + H2O + phosphoenolpyruvate  (intracellular)
   Genes: BRAFLDRAFT_68589

23. pyruvate:ferredoxin 2-oxidoreductase (CoA-acetylating), EC 1.2.7.-, 1.2.7.1
   H(+) + CO(2) + reduced ferredoxin + acetyl-CoA(4-) <=> CoA + oxidized ferredoxin + pyruvate  (intracellular)
   Genes: BRAFLDRAFT_273055 or BRAFLDRAFT_277554 or BRAFLDRAFT_58105 or BRAFLDRAFT_59834 or BRAFLDRAFT_90463

24. ATP:pyruvate 2-O-phosphotransferase, EC 2.7.1.40
   pyruvate + ATP <=> H(+) + ADP + phosphoenolpyruvate  (intracellular)
   Genes: BRAFLDRAFT_110402 or BRAFLDRAFT_267438 or BRAFLDRAFT_279926 or BRAFLDRAFT_287848 or BRAFLDRAFT_57540 or BRAFLDRAFT_61845

25. NTP:pyruvate O2-phosphotransferase, EC 2.7.1.40
   pyruvate + ribonucleoside triphosphate <=> ribonucleoside diphosphate + phosphoenolpyruvate  (intracellular)
   Genes: BRAFLDRAFT_110402 or BRAFLDRAFT_267438

26. ATP:pyruvate,water phosphotransferase, EC 2.7.9.2
   H2O + pyruvate + ATP <=> 2 H(+) + AMP + phosphoenolpyruvate + phosphate  (intracellular)
   Genes: BRAFLDRAFT_110402 or BRAFLDRAFT_267438

27. (R)-Lactate:ferricytochrome-c 2-oxidoreductase, EC 1.1.2.4
   2 H(+) + pyruvate + 2 ferrocytochrome c <=> 2 ferricytochrome c + (R)-lactate  (intracellular)
   Genes: BRAFLDRAFT_217165

28. (R)-S-Lactoylglutathione hydrolase, EC 3.1.2.6
   H(+) + (R)-lactate + glutathione <=> (R)-S-lactoylglutathionate(1-) + H2O  (intracellular)
   Genes: BRAFLDRAFT_104472

29. Acetyl-CoA:formate C-acetyltransferase, EC 1.97.1.4, 2.3.1.54
   CoA + pyruvate <=> acetyl-CoA(4-) + formate  (intracellular)
   Genes: BRAFLDRAFT_273055 or BRAFLDRAFT_277554 or BRAFLDRAFT_58105 or BRAFLDRAFT_59834 or BRAFLDRAFT_90463

30. oxaloacetate carboxy-lyase (pyruvate-forming), EC 1.1.1.38, 1.1.1.40, 4.1.1.-, 4.1.1.3
   H(+) + oxaloacetate <=> CO(2) + pyruvate  (intracellular)
   Genes: BRAFLDRAFT_279690

31. (R)-Lactaldehyde:NAD+ oxidoreductase, EC 1.1.1.21, 1.1.1.78, 1.1.1.79
   H(+) + NADH(2-) + methylglyoxal <=> NAD(+) + (R)-lactaldehyde  (intracellular)
   Genes: BRAFLDRAFT_104160

Subsystem: Pyruvate metabolism